Carbohydrate-active enzymes of one genome, by CAZy family (locus or protein name [GenBank protein]).
Glycoside Hydrolases (GH) in 23 proteins; GlycosylTransferases (GT) in 30 proteins

GH3
  CD351_08320 [AWW74429.1]
  CD351_05880 [AWW73953.1]
  CD351_14270 (fragment) [AWW75599.1]
  CD351_04840 [AWW73748.1]
GH13
  CD351_14230 [AWW75591.1]
  CD351_14220 [AWW75589.1]
  CD351_14235 [AWW75592.1]
GH15
  CD351_08555 [AWW74474.1]
GH16
  CD351_14285 [AWW75602.1]
GH23
  CD351_11655 [AWW75082.1]
  CD351_10815 [AWW74916.1]
  CD351_13765 [AWW75498.1]
  CD351_03720 [AWW73534.1]
GH24
  CD351_05945 [AWW73966.1]
  CD351_11795 [AWW75110.1]
GH25
  CD351_00370 [AWW72875.1]
GH36
  CD351_13495 [AWW75445.1]
GH42
  CD351_05255 [AWW73831.1]
GH97
  CD351_14215 [AWW75588.1]
GH102
  CD351_15575 [AWW75849.1]
GH103
  CD351_10120 [AWW74778.1]
GH171
  CD351_09890 [AWW74733.1]
GH188
  CD351_15125 [AWW75763.1]
GT1
  CD351_00470 (fragment) [AWW72895.1]
  CD351_00465 (fragment) [AWW72894.1]
GT2
  CD351_00505 [AWW72902.1]
  CD351_04485 [AWW73684.1]
  CD351_01805 [AWW73155.1]
  CD351_04445 (fragment) [AWW73676.1]
  CD351_04450 [AWW73677.1]
  CD351_04455 [AWW73678.1]
  CD351_00510 [AWW72903.1]
  CD351_12160 [AWW75182.1]
GT4
  CD351_06435 [AWW74063.1]
  CD351_07330 [AWW74240.1]
  CD351_04400 [AWW73667.1]
  CD351_01885 [AWW73171.1]
  CD351_10705 [AWW74894.1]
  CD351_07655 [AWW74300.1]
  CD351_02970 [AWW73386.1]
GT20
  CD351_08560 (fragment) [AWW74475.1]
GT28
  CD351_06125 (MurG) [AWW74002.1]
GT39
  CD351_12155 [AWW75181.1]
GT41
  CD351_04260 [AWW73639.1]
GT51
  CD351_10640 [AWW74881.1]
  CD351_04030 [AWW73595.1]
  CD351_07115 [AWW74197.1]
  CD351_05475 [AWW73873.1]
GT107
  CD351_04405 [AWW73668.1]
GT119
  CD351_09685 [AWW74692.1]
  CD351_06120 [AWW74001.1]
GT121
  CD351_02980 [AWW73388.1]
GTnc
  CD351_06870 (PseG) [AWW74149.1]

This is Erythrobacter sp. KY5.